Tetrahydrofolate interconversion in Kalmanozyma brasiliensis GHG001

Class: One-carbon metabolism. Proteins placed by automatic annotation (unreviewed entries).

Member: glycine hydroxymethyltransferase (EC 2.1.2.1). Genes: PSEUBRA_SCAF1g00557 (V5GW47)
  (6R)-5,10-methylene-5,6,7,8-tetrahydrofolate + glycine + H2O = (6S)-5,6,7,8-tetrahydrofolate + L-serine [RHEA:15481]
Member: formate--tetrahydrofolate ligase (EC 6.3.4.3). Genes: PSEUBRA_SCAF7g04468 (V5ESN1)
  (6S)-5,6,7,8-tetrahydrofolate + formate + ATP = (6R)-10-formyltetrahydrofolate + ADP + phosphate [RHEA:20221]
Other members. Genes: PSEUBRA_SCAF20g03143 (V5EQE3), PSEUBRA_SCAF14g01621 (V5GSE4)
